# Phenylalanine, tyrosine and tryptophan biosynthesis - Mycolicibacter virginiensis
KEGG pathway mvm00400
Organism: Mycolicibacter virginiensis (Prokaryotes > Bacteria > Actinomycetota > Mycolicibacter)
Genes are placed on KEGG's reference pathway by orthology. The organism may not use every step.
Class: Metabolism > Amino acid metabolism

## Tryptophan biosynthesis, chorismate => tryptophan (module M00023, partly present)
Step 1: Chorismate => Anthranilate. Chorismate + Ammonia <=> Anthranilate + Pyruvate + H2O (R00985, EC 4.1.3.27). Catalysed by anthranilate synthase component I: MJO54_12015. Alternatively: Chorismate + L-Glutamine <=> Anthranilate + Pyruvate + L-Glutamate (R00986, EC 4.1.3.27). Catalysed by anthranilate synthase component I: MJO54_12015.
Step 2: Anthranilate <=> N-(5-Phospho-D-ribosyl)anthranilate. N-(5-Phospho-D-ribosyl)anthranilate + Diphosphate <=> Anthranilate + 5-Phospho-alpha-D-ribose 1-diphosphate (R01073, EC 2.4.2.18). Catalysed by anthranilate phosphoribosyltransferase: trpD (MJO54_09605).
Step 3: N-(5-Phospho-D-ribosyl)anthranilate <=> 1-(2-Carboxyphenylamino)-1-deoxy-D-ribulose 5-phosphate (R03509, EC 5.3.1.24). Catalysed by phosphoribosyl isomerase A: priA (MJO54_12050).
Step 4: 1-(2-Carboxyphenylamino)-1-deoxy-D-ribulose 5-phosphate <=> Indoleglycerol phosphate. 1-(2-Carboxyphenylamino)-1-deoxy-D-ribulose 5-phosphate <=> Indoleglycerol phosphate + CO2 + H2O (R03508, EC 4.1.1.48). Catalysed by indole-3-glycerol phosphate synthase: trpC (MJO54_12005).
Step 5: Indoleglycerol phosphate <=> L-Tryptophan. L-Serine + Indoleglycerol phosphate <=> L-Tryptophan + D-Glyceraldehyde 3-phosphate + H2O (R02722, EC 4.2.1.20). Catalysed by tryptophan synthase alpha chain: trpA (MJO54_11995); tryptophan synthase beta chain: trpB (MJO54_12000).

## Shikimate pathway, phosphoenolpyruvate + erythrose-4P => chorismate (module M00022, partly present)
Step 1: Phosphoenolpyruvate + D-Erythrose 4-phosphate => 2-Dehydro-3-deoxy-D-arabino-heptonate 7-phosphate. Phosphoenolpyruvate + D-Erythrose 4-phosphate + H2O <=> 2-Dehydro-3-deoxy-D-arabino-heptonate 7-phosphate + Orthophosphate (R01826, EC 2.5.1.54). Catalysed by 3-deoxy-7-phosphoheptulonate synthase: MJO54_09685.
Step 2: 2-Dehydro-3-deoxy-D-arabino-heptonate 7-phosphate => 3-Dehydroquinate. 2-Dehydro-3-deoxy-D-arabino-heptonate 7-phosphate <=> 3-Dehydroquinate + Orthophosphate (R03083, EC 4.2.3.4). Catalysed by 3-dehydroquinate synthase: aroB (MJO54_13000).
Step 3: 3-Dehydroquinate <=> 3-Dehydroshikimate. 3-Dehydroquinate <=> 3-Dehydroshikimate + H2O (R03084, EC 4.2.1.10). Catalysed by 3-dehydroquinate dehydratase II: aroQ (MJO54_12995).
Step 4: 3-Dehydroshikimate <=> Shikimate. Reaction R02413. No gene is listed for this step.
Step 5: Shikimate => Shikimate 3-phosphate. Reaction R02412. No gene is listed for this step.
Step 6: Shikimate 3-phosphate <=> 5-O-(1-Carboxyvinyl)-3-phosphoshikimate. Phosphoenolpyruvate + Shikimate 3-phosphate <=> Orthophosphate + 5-O-(1-Carboxyvinyl)-3-phosphoshikimate (R03460, EC 2.5.1.19). Catalysed by 3-phosphoshikimate 1-carboxyvinyltransferase: aroA (MJO54_16835).
Step 7: 5-O-(1-Carboxyvinyl)-3-phosphoshikimate => Chorismate. 5-O-(1-Carboxyvinyl)-3-phosphoshikimate <=> Chorismate + Orthophosphate (R01714, EC 4.2.3.5). Catalysed by chorismate synthase: aroC (MJO54_13010).

## Phenylalanine biosynthesis, chorismate => phenylpyruvate => phenylalanine (module M00024, partly present)
Step 1: Chorismate <=> Prephenate (R01715, EC 5.4.99.5). Catalysed by chorismate mutase: MJO54_02190, MJO54_05025.
Step 2: Prephenate => Phenylpyruvate. Prephenate <=> Phenylpyruvate + H2O + CO2 (R01373, EC 4.2.1.51). Catalysed by prephenate dehydratase: pheA (MJO54_22700).
Step 3: Phenylpyruvate <=> L-Phenylalanine. L-Phenylalanine + 2-Oxoglutarate <=> Phenylpyruvate + L-Glutamate (R00694, EC 2.6.1.9). Catalysed by histidinol-phosphate aminotransferase: hisC (MJO54_22120), MJO54_03435, MJO54_12065.

## Tyrosine biosynthesis, chorismate => HPP => tyrosine (module M00025, partly present)
Step 1: Chorismate <=> Prephenate. Reaction R01715 (MJO54_02190, MJO54_05025), as in step 1 of module M00024.
Step 2: Prephenate <=> 3-(4-Hydroxyphenyl)pyruvate. Prephenate + NAD+ <=> 3-(4-Hydroxyphenyl)pyruvate + CO2 + NADH + H+ (R01728, EC 1.3.1.12). Catalysed by prephenate dehydrogenase: MJO54_22025.
Step 3: 3-(4-Hydroxyphenyl)pyruvate <=> L-Tyrosine. L-Tyrosine + 2-Oxoglutarate <=> 3-(4-Hydroxyphenyl)pyruvate + L-Glutamate (R00734, EC 2.6.1.9). Catalysed by histidinol-phosphate aminotransferase: hisC, MJO54_03435, MJO54_12065.

## Further reactions
- L-Arogenate => L-Phenylalanine. L-Arogenate <=> L-Phenylalanine + H2O + CO2 (R00691, EC 4.2.1.51). Catalysed by prephenate dehydratase: pheA.
- Indoleglycerol phosphate <=> Indole. Indoleglycerol phosphate <=> Indole + D-Glyceraldehyde 3-phosphate (R02340, EC 4.2.1.20). Catalysed by tryptophan synthase alpha chain: trpA; tryptophan synthase beta chain: trpB.
- Indole => L-Tryptophan. L-Serine + Indole <=> L-Tryptophan + H2O (R00674, EC 4.2.1.20). Catalysed by tryptophan synthase alpha chain: trpA; tryptophan synthase beta chain: trpB.
